Oxidative Phosphorylation in Aquimonas voraii DSM 16957
Subsystem of EMBL GEMs Aquimonas voraii DSM 16957, a genome-scale metabolic model of Aquimonas voraii DSM 16957. It holds 14 reactions and 31 genes.
The model file names no subsystems; reactions are grouped by the subsystem or pathway that their identifiers have in BiGG, VMH, KEGG or MetaCyc, so a group may be only a fragment of its pathway.

1. ATP synthase (four protons for one ATP) (periplasm) (ATPS4rpp), EC 3.6.3.14
   ADP [cytosol] + Phosphate [cytosol] + 4 H+ [periplasm] → ATP [cytosol] + 3 H+ [cytosol] + H2O [cytosol]
   Genes: WP_091241335.1 and WP_091241339.1 and WP_091241342.1 and WP_091241347.1 and WP_091241349.1 and WP_091241351.1 and WP_091241354.1 and WP_091241361.1

2. Calcium transport via ABC system (CA2abc), EC 3.6.3.8
   ATP [cytosol] + H2O [cytosol] + Calcium [extracellular space] → ADP [cytosol] + Calcium [cytosol] + H+ [cytosol] + Phosphate [cytosol]
   Genes: WP_091242841.1

3. Cytochrome oxidase bd (ubiquinol-8: 2 protons) (periplasm) (CYTBDpp)
   2 H+ [cytosol] + 0.5 O2 [cytosol] + Ubiquinol-8 [cytosol] → H2O [cytosol] + Ubiquinone-8 [cytosol] + 2 H+ [periplasm]
   Genes: WP_091239821.1 and WP_091239824.1

4. Glucose dehydrogenase (ubiquinone-8 as acceptor) (periplasm) (GLCDpp)
   Ubiquinone-8 [cytosol] + D-Glucose [periplasm] + H2O [periplasm] → Ubiquinol-8 [cytosol] + D-Gluconate [periplasm] + H+ [periplasm]
   Genes: WP_091240480.1 or WP_091244397.1

5. L-Lactate dehydrogenase (ubiquinone) (L_LACD2), EC 1.1.2.3
   L-Lactate + Ubiquinone-8 → Pyruvate + Ubiquinol-8  (cytosol)
   Genes: WP_091245038.1

6. L-Lactate dehydrogenase (menaquinone) (L_LACD3), EC 1.1.2.3
   L-Lactate + Menaquinone 8 → Menaquinol 8 + Pyruvate  (cytosol)
   Genes: WP_091245038.1

7. NADH dehydrogenase (menaquinone-8 & 0 protons) (NADH10)
   H+ + Menaquinone 8 + NADH → Menaquinol 8 + NAD+  (cytosol)
   Genes: WP_091238643.1 or WP_091243700.1

8. NADH dehydrogenase (ubiquinone-8 ) (NADH5)
   H+ + NADH + Ubiquinone-8 → NAD+ + Ubiquinol-8  (cytosol)
   Genes: WP_091243700.1

9. NADH dehydrogenase (demethylmenaquinone-8 & 0 protons) (NADH9)
   2-Demethylmenaquinone 8 + H+ + NADH → 2-Demethylmenaquinol 8 + NAD+  (cytosol)
   Genes: WP_091243700.1

10. NADPH Quinone Reductase (Menaquinone-8) (NADPHQR3)
   H+ + Menaquinone 8 + NADPH → Menaquinol 8 + NADP+  (cytosol)
   Genes: WP_091238643.1

11. NAD transhydrogenase (NADTRHD), EC 1.6.1.3
   NAD+ + NADPH → NADH + NADP+  (cytosol)
   Genes: WP_091237920.1 and WP_091237921.1 and WP_091239378.1

12. Thioredoxin reductase (NADPH) (TRDR), EC 1.8.1.9
   H+ + NADPH + Oxidized thioredoxin → NADP+ + Reduced thioredoxin  (cytosol)
   Genes: WP_091239259.1 or WP_091240887.1 or WP_091243210.1 or WP_091243704.1 or (WP_091239259.1 and WP_091240887.1) or (WP_091239259.1 and WP_091241374.1)

13. CYO1b
   0.5 O2 + 2 Ferrocytochrome c C42H53FeN8O6S2 → H2O + 2 Ferricytochrome c  (cytosol)
   Genes: WP_091243477.1 and WP_091243480.1 and WP_091243483.1 and WP_091243617.1

14. CYO1 KT (CYO1_KT)
   2 H+ [cytosol] + Ubiquinol-8 [cytosol] + 2 Ferricytochrome c [cytosol] → Ubiquinone-8 [cytosol] + 2 H+ [periplasm] + 2 Ferrocytochrome c C42H53FeN8O6S2 [cytosol]
   Genes: WP_091243730.1 and WP_091243735.1 and WP_091243738.1

Genes: WP_091241335.1, WP_091241339.1, WP_091241342.1, WP_091241347.1, WP_091241349.1, WP_091241351.1, WP_091241354.1, WP_091241361.1, WP_091242841.1, WP_091243477.1, WP_091243480.1, WP_091243483.1, WP_091243617.1, WP_091243730.1, WP_091243735.1, WP_091243738.1, WP_091239821.1, WP_091239824.1, WP_091240480.1, WP_091244397.1, WP_091245038.1, WP_091238643.1, WP_091243700.1, WP_091237920.1, WP_091237921.1, WP_091239378.1, WP_091239259.1, WP_091240887.1, WP_091243210.1, WP_091243704.1, WP_091241374.1